AGORA2 Lachnospiraceae nov ERR1022353: Ascorbate and aldarate metabolism
Organism: Lachnospiraceae nov ERR1022353
6 reactions and 7 genes.
Reactions are grouped by the subsystem they have in other AGORA2 strains.

1. L-ascorbate 6-phosphate lactonase (ASCBPL), EC 3.1.1.-
   L-ascorbate-6-phosphate + H2O → 3-keto-L-gulonate-6-phosphate + H+  (cytoplasm)
   Genes: ERR1022353.contigs.RAST.CDS.5684

2. galactarate dehydratase (GALCTD), EC 4.2.1.42
   D-Galactarate → 5-Dehydro-4-deoxy-D-glucarate + H2O  (cytoplasm)
   Genes: ERR1022353.contigs.RAST.CDS.3868

3. 5-dehydro-4-deoxyglucarate aldolase (GLCRAL), EC 4.1.2.20
   5-Dehydro-4-deoxy-D-glucarate → 2-Hydroxy-3-oxopropanoate + Pyruvate  (cytoplasm)
   Genes: ERR1022353.contigs.RAST.CDS.5234

4. 2-dehydro-3-deoxyglucarate aldolase (EC 4.1.2.20) (2DH3DGLCA)
   2-Hydroxy-3-oxopropanoate + Pyruvate ⇌ 2-Dehydro-3-deoxy-D-glucarate  (cytoplasm)
   Genes: ERR1022353.contigs.RAST.CDS.5234

5. glucarate dehydratase (GLCRD), EC 4.2.1.40
   D-glucarate(2-) → 5-Dehydro-4-deoxy-D-glucarate + H2O  (cytoplasm)
   Genes: ERR1022353.contigs.RAST.CDS.323 or ERR1022353.contigs.RAST.CDS.319 or ERR1022353.contigs.RAST.CDS.403 or ERR1022353.contigs.RAST.CDS.3857

6. D-glucarate hydro-lyase (GLCRHL), EC 4.2.1.40
   D-glucarate(2-) → 2-Dehydro-3-deoxy-D-glucarate + H2O  (cytoplasm)
   Genes: ERR1022353.contigs.RAST.CDS.3857 or ERR1022353.contigs.RAST.CDS.323 or ERR1022353.contigs.RAST.CDS.403 or ERR1022353.contigs.RAST.CDS.319